pyruvate fermentation to ethanol II

Organism: Micromonas pusilla CCMP1545
Source: MpusillaCyc enzyme list, placed on PMN pathways by enzyme name (computationally predicted pathway/genome database)

Identifier: PWY-5486
Synonyms: pyruvic acid fermentation to ethanol II
Pathway class: Pyruvate Fermentation to Ethanol
Linked pathways: pyruvate -> chitin deacetylation
Evidence in the reference record: computational

Summary (from the reference record of this pathway):
Plants need to be able to survive under low oxygen conditions, for example, during flooding. In order to be able to maintain glycolysis under these conditions, they need to regenerate NAD+ through fermentation. There is evidence for the presence of the two enzymes required for the conversion of pyruvate to ethanol via an acetaldehyde intermediate in Arabidopsis [PMID 12857811]. In general, this is a common natural pathway that is also used for the generation of alcoholic beverages and breads. The enzyme pyruvate decarboxylase (PDC) catalyzes the key step of this pathway. This enzyme is common in higher plants and fungi, but is rare in prokaryotes, and completely absent in animals[PMID 9655927]. The only prokaryotes in which PDC activity has been confirmed (as of 2007) are Zymomonas mobilis, Sarcina ventriculi, Clostridium botulinum, Acetobacter species and Erwinia amylovora. While the pathway in mostly known for its occurence in yeast, it is also common in higher plants upon conditions of oxygen deprivation caused by flooding (see sucrose degradation II (sucrose synthase)). General Background This pathway describes a fermentation of pyruvate to ethanol, a common natural pathway that is also used for the generation of alcoholic beverages and breads. The enzyme ENZRXN-12106 (PDC) catalyzes the key step of this pathway. This enzyme is common in higher plants and fungi, but is rare in prokaryotes, and completely absent in animals [PMID 9655927]. The only prokaryotes in which PDC activity has been confirmed (as of 2007) are Zymomonas mobilis, Clostridium ventriculi, Clostridium botulinum, Acetobacter species and Erwinia amylovora. While the pathway in mostly known for its occurence in yeast, it is also common in higher plants upon conditions of oxygen deprivation caused by flooding (see sucrose degradation II (sucrose synthase)).

Reaction steps:
1. H+ + pyruvate => acetaldehyde + CO2 (EC 4.1.1.1; RXN-6161)
   no enzyme is linked to this step in the database
2. acetaldehyde + NADH + H+ <=> ethanol + NAD+ (EC 1.1.1.1; ALCOHOL-DEHYDROG-RXN)
   enzyme: alcohol dehydrogenase, encoded by MICPUC2.EUGENE.0000030985, KG.C_60001, MICPUC2.EUGENE.0000060366

Genes (3): MICPUC2.EUGENE.0000030985, KG.C_60001, MICPUC2.EUGENE.0000060366
